Entner-Doudoroff pathway in Swingsia samuiensis

Class: Carbohydrate metabolism. Proteins placed by automatic annotation (unreviewed entries).

Member: phosphogluconate dehydratase (EC 4.2.1.12). Genes: edd (E3D00_07080, A0A4Y6UL34)
  6-phospho-D-gluconate = 2-dehydro-3-deoxy-6-phospho-D-gluconate + H2O [RHEA:17277]
